Organism: Chenopodium quinoa
Source: MapMan bin assignment (MapMan store resource 546)

Genes assigned to this bin (2):
- aur62039684-ra
- aur62032150-ra

MapMan bin: Chromatin organisation > post-translational histone modification > PRC1 bifunctional histone ubiquitination and methylation reader complex > core components > LHP1 modification reader activity > regulatory protein (ELP1) of LHP1 activity
Identifier: 12.3.4.1.3.2
Parent bin: Chromatin organisation > post-translational histone modification > PRC1 bifunctional histone ubiquitination and methylation reader complex > core components > LHP1 modification reader activity
